Thiamine biosynthesis in Candidatus Methanomassiliicoccus intestinalis Issoire-Mx1

Genome GCF_000404225.1 (Thermoplasmatota); 7 of 11 orthologous groups present.

- ThiC, 4-amino-2-methyl-5-hydroxymethylpyrimidine (HMP) synthase ThiC (COG0422; EC 4.1.99.17): H729_RS08945 (WP_020449686.1, 424 aa)
- ThiD, Hydroxymethylpyrimidine/phosphomethylpyrimidine kinase (COG0351; EC 2.7.1.49;EC 2.7.4.7): H729_RS06515 (WP_020449216.1, 270 aa)
- ThiS, Sulfur carrier protein ThiS (COG2104): H729_RS05565 (WP_020449026.1, 66 aa)
- ThiE, Thiamine monophosphate synthase (COG0352; EC 2.5.1.3): H729_RS05955 (WP_020449105.1, 210 aa), H729_RS08285 (WP_020449558.1, 211 aa)
- ThiI, Adenylyl- and sulfurtransferase ThiI (COG0301; EC 2.8.1.4): H729_RS01025 (WP_020448143.1, 208 aa), H729_RS07620 (WP_020449430.1, 285 aa)
- ThiL, Thiamine monophosphate kinase (COG0611; EC 2.7.4.16): H729_RS01170 (WP_020448172.1, 320 aa)
- ThiM, Hydroxyethylthiazole kinase (COG2145; EC 2.7.1.50): H729_RS05960 (WP_236608624.1, 272 aa), H729_RS08280 (WP_197736796.1, 281 aa)
Not found in this genome: ThiG (COG2022), ThiH (COG1060), ThiN (COG1564), ThiR (COG1992)
